A KEGG organism pathway
Organism: Alkalibacter rhizosphaerae (Prokaryotes > Bacteria > Clostridia > Alkalibacter)
Projected from a reference pathway through KEGG orthologs, so not all of it need apply to this organism.

Reactions:
- UDP-alpha-D-galactose <=> UDP-glucose. UDP-glucose <=> UDP-alpha-D-galactose (R00291, EC 5.1.3.2). Catalysed by UDP-glucose 4-epimerase: galE (J0B03_03735).
- D-Tagatose 6-phosphate <=> D-Tagatose 1,6-bisphosphate. D-Tagatose 6-phosphate + ATP <=> D-Tagatose 1,6-bisphosphate + ADP (R03236, EC 2.7.1.11). Catalysed by 6-phosphofructokinase 1: pfkA (J0B03_08325); ATP-dependent phosphofructokinase / diphosphate-dependent phosphofructokinase: J0B03_04995.
- D-Tagatose 1,6-bisphosphate <=> Glycerone phosphate + D-Glyceraldehyde 3-phosphate (R01069, EC 4.1.2.40). Catalysed by tagatose 1,6-diphosphate aldolase GatY/KbaY: J0B03_07620, J0B03_11690.
- D-Tagatose 6-phosphate <=> D-Tagatose 1,6-bisphosphate. CTP + D-Tagatose 6-phosphate <=> CDP + D-Tagatose 1,6-bisphosphate (R03237, EC 2.7.1.11). Catalysed by 6-phosphofructokinase 1: pfkA.
- D-Tagatose 6-phosphate <=> D-Tagatose 1,6-bisphosphate. UTP + D-Tagatose 6-phosphate <=> UDP + D-Tagatose 1,6-bisphosphate (R03238, EC 2.7.1.11). Catalysed by 6-phosphofructokinase 1: pfkA.
- D-Tagatose 6-phosphate <=> D-Tagatose 1,6-bisphosphate. ITP + D-Tagatose 6-phosphate <=> IDP + D-Tagatose 1,6-bisphosphate (R03239, EC 2.7.1.11). Catalysed by 6-phosphofructokinase 1: pfkA.
- Galactitol => Galactitol 1-phosphate. Galactitol + Protein N(pi)-phospho-L-histidine <=> Galactitol 1-phosphate + Protein histidine (R05570, EC 2.7.1.200). Catalysed by galactitol PTS system EIIA component: J0B03_03955, J0B03_04085, J0B03_07020; galactitol PTS system EIIB component: J0B03_03950, J0B03_04075, J0B03_10220, J0B03_10260; galactitol PTS system EIIC component: J0B03_03945, J0B03_04070.
- alpha-D-Glucose <=> alpha-D-Glucose 6-phosphate. ATP + alpha-D-Glucose <=> ADP + alpha-D-Glucose 6-phosphate (R01786, EC 2.7.1.1). Catalysed by hexokinase: J0B03_04490.
- D-Glucose 1-phosphate <=> UDP-glucose. UTP + D-Glucose 1-phosphate <=> Diphosphate + UDP-glucose (R00289, EC 2.7.7.9). Catalysed by UTP--glucose-1-phosphate uridylyltransferase: galU (J0B03_04320).
- D-Glucose 1-phosphate <=> alpha-D-Glucose 6-phosphate (R00959, EC 5.4.2.2). Catalysed by phosphoglucomutase: J0B03_08190.

The pathway described above: Galactose metabolism - Alkalibacter rhizosphaerae
KEGG pathway alka00052
Class: Metabolism > Carbohydrate metabolism
